1-deoxy-D-xylulose 5-phosphate biosynthesis in Ruminiclostridium herbifermentans

Class: Metabolic intermediate biosynthesis. Proteins placed by automatic annotation (unreviewed entries).

Sub-pathway: 1-deoxy-D-xylulose 5-phosphate from D-glyceraldehyde 3-phosphate and pyruvate
Step 1 of 1: 1-deoxy-D-xylulose-5-phosphate synthase (EC 2.2.1.7). Genes: dxs (EHE19_011250, A0A4U7JK44)
  D-glyceraldehyde 3-phosphate + pyruvate + H(+) = 1-deoxy-D-xylulose 5-phosphate + CO2 [RHEA:12605]
